Fatty acid oxidation in Lachnospiraceae nov ERR2230056
Subsystem of AGORA2 Lachnospiraceae nov ERR2230056, a genome-scale metabolic model of Lachnospiraceae nov ERR2230056, version 2.01. It holds 8 reactions and 4 genes.
Reactions are grouped by the subsystem they have in other AGORA2 strains.

1. acetyl-CoA C-acyltransferase (butanoyl-CoA) (r), EC 2.3.1.16
   Acetyl-CoA + Butanoyl-CoA <-> 3-Oxohexanoyl-CoA + Coenzyme A  (cytoplasm)
   Genes: ERR2230056.contigs.RAST.CDS.3046 or ERR2230056.contigs.RAST.CDS.3046
   MetaNetX MNXR343

2. acetyl-CoA C-acyltransferase (hexanoyl-CoA) (r), EC 2.3.1.16
   Acetyl-CoA + Hexanoyl-CoA (n-C6:0CoA) <-> 3-Oxooctanoyl-CoA + Coenzyme A  (cytoplasm)
   Genes: ERR2230056.contigs.RAST.CDS.3046
   MetaNetX MNXR344

3. acetyl-CoA C-acyltransferase (octanoyl-CoA) (r), EC 2.3.1.16
   Acetyl-CoA + Octanoyl-CoA (n-C8:0CoA) <-> 3-Oxodecanoyl-CoA + Coenzyme A  (cytoplasm)
   Genes: ERR2230056.contigs.RAST.CDS.3046
   MetaNetX MNXR345

4. acetyl-CoA C-acyltransferase (decanoyl-CoA) (r), EC 2.3.1.16
   Acetyl-CoA + Decanoyl-CoA (n-C10:0CoA) <-> 3-Oxododecanoyl-CoA + Coenzyme A  (cytoplasm)
   Genes: ERR2230056.contigs.RAST.CDS.3046
   MetaNetX MNXR346

5. acetyl-CoA C-acyltransferase (dodecanoyl-CoA) (r), EC 2.3.1.16
   Acetyl-CoA + Dodecanoyl-CoA (n-C12:0CoA) <-> 3-Oxotetradecanoyl-CoA + Coenzyme A  (cytoplasm)
   Genes: ERR2230056.contigs.RAST.CDS.3046
   MetaNetX MNXR347

6. acetyl-CoA C-acyltransferase (tetradecanoyl-CoA) (r), EC 2.3.1.16
   Acetyl-CoA + Tetradecanoyl-CoA (n-C14:0CoA) <-> 3-oxopalmitoyl-CoA(4-) + Coenzyme A  (cytoplasm)
   Genes: ERR2230056.contigs.RAST.CDS.3046
   MetaNetX MNXR348

7. Acetyl Coenzyme A Acp Transacylase, EC 2.3.1.38
   acyl carrier protein + Acetyl-CoA <-> Acetyl-ACP + Coenzyme A  (cytoplasm)
   Genes: ERR2230056.contigs.RAST.CDS.1749 and ERR2230056.contigs.RAST.CDS.1745
   MetaNetX MNXR35617

8. Malonyl Coenzyme A-Acp Transacylase, EC 2.3.1.85
   acyl carrier protein + Malonyl-CoA <-> Coenzyme A + Malonyl-[acyl-carrier protein]  (cytoplasm)
   Genes: ERR2230056.contigs.RAST.CDS.1751
   MetaNetX MNXR35619